A KEGG organism pathway
Organism: Acidimicrobium ferrooxidans (Prokaryotes > Bacteria > Actinomycetota > Acidimicrobium)
Genes are placed on KEGG's reference pathway by orthology. The organism may not use every step.
Only part of this genome's gene assignments is listed here.

[Genes]
  Afer_1736: HSP20 family protein [K13993]

The pathway described above: Protein processing in endoplasmic reticulum - Acidimicrobium ferrooxidans
KEGG pathway afo04141
Class: Genetic Information Processing > Folding, sorting and degradation
